Organism: Quercus suber
Source: CorkoakCyc enzyme list, placed on PMN pathways by enzyme name (computationally predicted pathway/genome database)

Steps:
1. a 1-phosphatidyl-1D-myo-inositol 4,5-bisphosphate + H2O => a 1-phosphatidyl-1D-myo-inositol 5-phosphate + phosphate (EC 3.1.3.78)
   no enzyme is linked to this step in the database
   follows step 3
2. 1-phosphatidyl-1D-myo-inositol 3,5-bisphosphate + H2O => a 1-phosphatidyl-1D-myo-inositol 5-phosphate + phosphate (EC 3.1.3.95)
   enzyme: phosphatidylinositol-3,5-bisphosphate 3-phosphatase, encoded by LOC112026463, LOC112035082, LOC111988661
3. a 1-phosphatidyl-1D-myo-inositol 5-phosphate + ATP => a 1-phosphatidyl-1D-myo-inositol 4,5-bisphosphate + ADP + H+ (EC 2.7.1.149)
   no enzyme is linked to this step in the database
   follows step 1
4. a 1-phosphatidyl-1D-myo-inositol 4,5-bisphosphate + H2O => a 1,2-diacyl-sn-glycerol + D-myo-inositol (1,4,5)-trisphosphate + H+ (EC 3.1.4.11)
   enzyme: 1-phosphatidylinositol-4,5-bisphosphate phosphodiesterase, encoded by LOC112021899, LOC112023169, LOC112023496, LOC111994529, LOC111994570, LOC112009107, LOC111996128, LOC112011957, LOC112012805, LOC112014463, LOC111989092

Genes (14): LOC112026463, LOC112035082, LOC111988661, LOC112021899, LOC112023169, LOC112023496, LOC111994529, LOC111994570, LOC112009107, LOC111996128, LOC112011957, LOC112012805, LOC112014463, LOC111989092

Pathway name: D-myo-inositol-5-phosphate metabolism

Identifier: PWY-6367
Pathway class: Cyclitol Biosynthesis; Phospholipid Biosynthesis
Linked pathways: 1-phosphatidyl-1D-myo-inositol 3,5-bisphosphate -> 3-phosphoinositide biosynthesis; D-myo-inositol (1,4,5)-trisphosphate -> D-myo-inositol (1,4,5)-trisphosphate degradation -> D-myo-inositol (1,3,4)-trisphosphate biosynthesis
Evidence in the reference record: experimental
References: PMID 18774718

Summary (from the reference record of this pathway):
General Background myo-Inositol-containing phospholipids play an important role in the control of cellular functions within eukaryotic cells, being part of the intracellular signal transductions pathways from various regulators, including hormones, neurotransmitters, growth factors, and serum [PMID 164246]. When these regulators interact with their receptors in cell membranes, they induce the hydrolysis of certain phosphoinositides to produce second messenger molecules. phosphatidylinositol 5-phosphate was discovered in 1997 in mammalian fibroblasts as a source for phosphatidylinositol 4,5-bisphosphate [PMID 9367159], and is still considered the least-characterized member of the phosphoinositol family. It is believed to play a role as a regulator of membrane trafficking [PMID 18774718]. The best established pathway for the synthesis of phosphatidylinositol 5-phosphate is the dephosphorylation of 1-phosphatidyl-1D-myo-inositol 3,5-bisphosphate, catalyzed by a number of myotubularin-related phosphatases, such as MTMR3 [PMID 11676921] and MTMR14 [PMID 17008356]. Another source for the compound is the removal of the 4-phosphate group from a 1-phosphatidyl-1D-myo-inositol 4,5-bisphosphate by either of two dedicated phsphatases, encoded by TMEM55A and TMEM55B [PMID 16365287]. It has been shown that phosphatidylinositol 5-phosphate is phosphorylated to a 1-phosphatidyl-1D-myo-inositol 4,5-bisphosphate by phosphatidylinositol-5-phosphate 4-kinase, encoded by PIP4K2A [PMID 9367159]. However, the concentration of phosphatidylinositol 5-phosphate in the cell is very low (about 2% of phosphatidylinositol 4-phosphate), and thus it is unlikely that its main role is as a source of a 1-phosphatidyl-1D-myo-inositol 4,5-bisphosphate biosynthesis. However, the exact role of this compound in the cell is still unknown.
